Tetrahydrofolate biosynthesis in Sciurus vulgaris

Class: Cofactor biosynthesis. Proteins placed by automatic annotation (unreviewed entries).

Sub-pathway: 5,6,7,8-tetrahydrofolate from 7,8-dihydrofolate
Step 1 of 1: dihydrofolate reductase (EC 1.5.1.3). Genes: ENSSVLG00005011452.1 (A0A8D2CSW8)
  (6S)-5,6,7,8-tetrahydrofolate + NADP(+) = 7,8-dihydrofolate + NADPH + H(+) [RHEA:15009]
